# Predicted complex IBTK-POP7-RPP25L
Organism: Homo sapiens
Complex Portal accession: CPX-17874

Components:
1. POP7 (Ribonuclease P protein subunit p20, UniProt O75817)
2. RPP25L (Ribonuclease P protein subunit p25-like protein, UniProt Q8N5L8)
3. IBTK (Inhibitor of Bruton tyrosine kinase, UniProt Q9P2D0)

hu.MAP: huMAP3_05834.1
Evidence: machine learning method evidence used in automatic assertion (ECO:0008004)